16S rRNA modification in Acaryochloris marina MBIC11017

Genome GCF_000018105.1 (Cyanobacteriota); 10 of 16 orthologous groups present.

- RsmA, 16S rRNA A1518 and A1519 N6-dimethyltransferase RsmA/KsgA/DIM1 (COG0030; EC 2.1.1.182): AM1_RS07825 (WP_012162289.1, 269 aa)
  adenosine(1518)/adenosine(1519) in 16S rRNA + 4 S-adenosyl-L-methionine = N(6)-dimethyladenosine(1518)/N(6)-dimethyladenosine(1519) in 16S rRNA + 4 S-adenosyl-L-homocysteine + 4 H(+)
- RsmB, 16S rRNA C967 or C1407 C5-methylase, RsmB/RsmF family (COG0144; EC 2.1.1.176): AM1_RS00130 (WP_041660678.1, 315 aa), AM1_RS25395 (WP_012165783.1, 443 aa)
  cytidine(967) in 16S rRNA + S-adenosyl-L-methionine = 5-methylcytidine(967) in 16S rRNA + S-adenosyl-L-homocysteine + H(+)
- RsmD, 16S rRNA G966 N2-methylase RsmD (COG0742; EC 2.1.1.171): AM1_RS09185 (WP_012162557.1, 181 aa)
  guanosine(966) in 16S rRNA + S-adenosyl-L-methionine = N(2)-methylguanosine(966) in 16S rRNA + S-adenosyl-L-homocysteine + H(+)
- RsmE, 16S rRNA U1498 N3-methylase RsmE (COG1385; EC 2.1.1.193): AM1_RS15525 (WP_012163822.1, 263 aa)
  uridine(1498) in 16S rRNA + S-adenosyl-L-methionine = N(3)-methyluridine(1498) in 16S rRNA + S-adenosyl-L-homocysteine + H(+)
- RsmG, 16S rRNA G527 N7-methylase RsmG (COG0357; EC 2.1.1.170): AM1_RS10920 (WP_012162897.1, 256 aa)
  guanosine(527) in 16S rRNA + S-adenosyl-L-methionine = N(7)-methylguanosine(527) in 16S rRNA + S-adenosyl-L-homocysteine
- RmsH, 16S rRNA C1402 N4-methylase RsmH (COG0275; EC 2.1.1.199): AM1_RS03775 (WP_012161471.1, 298 aa)
  cytidine(1402) in 16S rRNA + S-adenosyl-L-methionine = N(4)-methylcytidine(1402) in 16S rRNA + S-adenosyl-L-homocysteine + H(+)
- RsmI, 16S rRNA C1402 (ribose-2'-O) methylase RsmI (COG0313; EC 2.1.1.198): AM1_RS15910 (WP_012163897.1, 285 aa)
  cytidine(1402) in 16S rRNA + S-adenosyl-L-methionine = 2'-O-methylcytidine(1402) in 16S rRNA + S-adenosyl-L-homocysteine + H(+)
- RimM, 16S rRNA maturation factor RimM (COG0806): AM1_RS09075 (WP_012162534.1, 192 aa)
- RsuA, 16S rRNA U516 or 23S rRNA U2605 pseudouridylate synthase RsuA (COG1187; EC 5.4.99.19): AM1_RS19725 (WP_012164661.1, 269 aa), AM1_RS24260 (WP_012165564.1, 198 aa)
  uridine(516) in 16S rRNA = pseudouridine(516) in 16S rRNA
- YbeY, 16S rRNA maturation RNase YbeY (COG0319): AM1_RS06385 (WP_012161991.1, 176 aa)
Not found in this genome: RsmC (COG2813), IMP4 (COG2136), Nop10 (COG2260), Tsr3 (COG2042), GAR1 (COG3277), RlmE (COG0293)
